Organism: Arthrobacter crystallopoietes BAB-32. Proteins placed by automatic annotation (unreviewed entries).

Sub-pathway: UDP from UMP (UMPK route)
Step 1 of 1: UMP kinase (EC 2.7.4.22). Genes: pyrH (D477_019578, N1UXI1)
  UMP + ATP = UDP + ADP [RHEA:24400]

Sub-pathway: CTP from UDP
Step 2 of 2: CTP synthase (glutamine hydrolyzing) (EC 6.3.4.2). Genes: pyrG (D477_016895, N1UZ03)
  UTP + L-glutamine + ATP + H2O = CTP + L-glutamate + ADP + phosphate + 2 H(+) [RHEA:26426]
  UTP + NH4(+) + ATP = CTP + ADP + phosphate + 2 H(+) [RHEA:16597]
  L-glutamine + H2O = L-glutamate + NH4(+) [RHEA:15889]

Pathway: CTP biosynthesis via de novo pathway (pyrimidine metabolism) in Arthrobacter crystallopoietes BAB-32.
